Clusters of the STRING functional association network
Organism: Cronobacter sakazakii
Each line gives the genes, then the name.

AKE93281.1, AKE93294.1, AKE93295.1, AKE93433.1, AKE93580.1, AKE93593.1, AKE94089.1, AKE94093.1, AKE94094.1, AKE94165.1, AKE94350.1, AKE94354.1, AKE94374.1, AKE94780.1, AKE94925.1, AKE95010.1, AKE95345.1, AKE95427.1, AKE95496.1, AKE95515.1, AKE95692.1, AKE95837.1, AKE95838.1, AKE95877.1, AKE96055.1, AKE96056.1, AKE96057.1, AKE96063.1, AKE96407.1, AKE97049.1 -> Diguanylate cyclase, and Putative diguanylate phosphodiesterase
AKE93294.1, AKE93295.1, AKE93433.1, AKE93580.1, AKE93593.1, AKE94089.1, AKE94165.1, AKE94350.1, AKE94354.1, AKE94374.1, AKE94780.1, AKE94925.1, AKE95010.1, AKE95345.1, AKE95427.1, AKE95496.1, AKE95515.1, AKE95692.1, AKE95877.1, AKE96055.1, AKE96056.1, AKE96057.1, AKE96063.1, AKE97049.1 -> Diguanylate cyclase, and CSS motif domain associated with EAL
AKE93294.1, AKE93295.1, AKE93580.1, AKE93593.1, AKE94089.1, AKE94165.1, AKE94780.1, AKE94925.1, AKE95010.1, AKE95345.1, AKE95427.1, AKE95515.1, AKE95692.1, AKE95877.1, AKE96055.1, AKE96056.1, AKE96057.1, AKE96063.1 -> Diguanylate cyclase, and CSS motif domain associated with EAL
AKE93295.1, AKE93580.1, AKE93593.1, AKE94089.1, AKE94165.1, AKE94780.1, AKE94925.1, AKE95010.1, AKE95427.1, AKE95515.1, AKE95877.1, AKE96057.1, AKE96063.1 -> Diguanylate cyclase, and MASE1
AKE93593.1, AKE94089.1, AKE94165.1, AKE95427.1, AKE95877.1, AKE96057.1, AKE96063.1 -> Diguanylate cyclase, and GAF-like domain superfamily
proS, ileS, valS, gltX, AKE95321.1, metG, argS, tyrS, pheT, pheS, thrS, asnS, serS, glnS, leuS -> tRNA aminoacylation
proS, ileS, metG, argS, asnS, leuS -> Mixed, incl. tRNA synthetases class I (C) catalytic domain, and arginyl-tRNA aminoacylation
AKE93235.1, AKE93285.1, AKE93286.1, AKE93514.1, AKE93515.1, AKE93542.1, AKE94009.1, AKE94010.1, AKE94019.1, AKE94020.1, AKE94184.1, AKE94185.1, AKE94725.1, AKE95297.1, AKE95298.1, rcsC, rcsB, AKE95314.1, rcsA, AKE95579.1, AKE95770.1, AKE95771.1, AKE96185.1, AKE96186.1, AKE96188.1, AKE96191.1, mnmA, hflD, AKE96509.1, AKE96510.1, AKE96511.1, AKE97120.1, phoB -> Two-component regulatory system, and Helix_turn_helix, Lux Regulon
AKE93235.1, AKE93285.1, AKE93286.1, AKE93514.1, AKE93515.1, AKE93542.1, AKE94009.1, AKE94010.1, AKE94019.1, AKE94020.1, AKE94184.1, AKE94185.1, AKE94725.1, AKE95297.1, AKE95298.1, rcsC, rcsB, AKE95314.1, rcsA, AKE95579.1, AKE95770.1, AKE95771.1, AKE96185.1, AKE96186.1, AKE96188.1, AKE96191.1, AKE97120.1, phoB -> Two-component regulatory system, and Helix_turn_helix, Lux Regulon
AKE93235.1, AKE93285.1, AKE93286.1, AKE93514.1, AKE93515.1, AKE93542.1, AKE94009.1, AKE94010.1, AKE94019.1, AKE94020.1, AKE94184.1, AKE94185.1, AKE94725.1, AKE95297.1, AKE95298.1, rcsC, rcsB, AKE95314.1, rcsA, AKE95579.1, AKE97120.1, phoB -> Two-component regulatory system, and Helix_turn_helix, Lux Regulon
AKE93235.1, AKE93514.1, AKE93515.1, AKE93542.1, AKE94009.1, AKE94010.1, AKE94019.1, AKE94020.1, AKE94184.1, AKE94185.1, AKE94725.1, AKE95579.1 -> Two-component regulatory system, and Transcriptional regulatory protein WalR-like
AKE93235.1, AKE93542.1, AKE94009.1, AKE94010.1, AKE94725.1, AKE95579.1 -> Histidine Phosphotransfer domain, and Transcriptional regulatory protein WalR-like
AKE93285.1, AKE93286.1, rcsC, rcsB, AKE95314.1, rcsA -> Transcription regulator LuxR, C-terminal, and Histidine phosphotransfer kinase activity
mnmA, hflD, AKE96509.1, AKE96510.1, AKE96511.1 -> Mixed, incl. Asparagine synthase, and Post-translational protein modification
glnD, AKE93535.1, AKE93936.1, ntrC, AKE93938.1, AKE93939.1, AKE94873.1, AKE94874.1, AKE94875.1, AKE94876.1, AKE94877.1, AKE95847.1, AKE95887.1, AKE97061.1, AKE97062.1 -> Mixed, incl. Regulation of nitrogen utilization, and Bacterial regulatory protein, Fis family
glnD, AKE93936.1, ntrC, AKE93938.1, AKE93939.1, AKE94876.1, AKE97061.1, AKE97062.1 -> Regulation of nitrogen utilization, and Nitrogen fixation
AKE93535.1, AKE94873.1, AKE94874.1, AKE94875.1, AKE94877.1, AKE95847.1, AKE95887.1 -> Mixed, incl. Bacterial regulatory protein, Fis family, and Regulation of phosphorylation
AKE94078.1, bcsF, AKE94080.1, AKE94081.1, AKE94082.1, AKE94083.1, yhjQ, bcsA, AKE94086.1, AKE94087.1, AKE94088.1, AKE96062.1, AKE96064.1, AKE96065.1, AKE96066.1, AKE96067.1, AKE96068.1, AKE96069.1, AKE96070.1, AKE96071.1, AKE96072.1, AKE96073.1 -> Mixed, incl. Cellulose metabolic process, and Protein of unknown function (DUF3131)
AKE94078.1, bcsF, AKE94080.1, AKE94081.1, AKE94082.1, AKE94083.1, yhjQ, bcsA, AKE94086.1, AKE94087.1, AKE94088.1 -> Cellulose metabolic process, and Negative regulation of cell division
yhjQ, bcsA, AKE94086.1, AKE94087.1, AKE94088.1 -> Cellulose biosynthesis, and Polysaccharide degradation
AKE96062.1, AKE96064.1, AKE96065.1, AKE96066.1, AKE96067.1, AKE96068.1, AKE96069.1, AKE96070.1, AKE96071.1, AKE96072.1, AKE96073.1 -> Mixed, incl. Protein of unknown function (DUF3131), and STAS domain
AKE96062.1, AKE96065.1, AKE96066.1, AKE96067.1, AKE96068.1 -> Protein of unknown function (DUF3131), and Cellulose synthase activity
valS, pheT, pheS, thrS, serS -> phenylalanyl-tRNA aminoacylation, and Aminoacyl-tRNA synthetase, class II (G/ P/ S/T)
AKE95679.1, mgrB, AKE95681.1, AKE95682.1, rssB, iraM -> Mixed, incl. Negative regulation of signaling, and Beta-lactamase superfamily domain
AKE93128.1, AKE93129.1, AKE93130.1, AKE93131.1, AKE93709.1, AKE94176.1, AKE94194.1, AKE94195.1, AKE94196.1, AKE94197.1, AKE94198.1, AKE94249.1, AKE94286.1, AKE94613.1, rppH, lgt, AKE94698.1, AKE94699.1, AKE94700.1, AKE94701.1, recC, AKE94703.1, recB, recD, AKE96684.1, AKE97074.1, AKE97075.1 -> Mixed, incl. Double-strand break repair, and Type IV pilus-dependent motility
AKE93130.1, AKE93131.1, AKE93709.1, AKE94176.1, AKE94194.1, AKE94195.1, AKE94196.1, AKE94197.1, AKE94198.1, AKE94249.1, AKE94286.1, AKE94613.1, AKE96684.1 -> Mixed, incl. DNA catabolic process, and Type IV pilus-dependent motility
AKE93130.1, AKE93131.1, AKE93709.1, AKE94176.1, AKE94249.1, AKE94286.1, AKE94613.1, AKE96684.1 -> Mixed, incl. Horizontal gene transfer, and Subunit ChlI of Mg-chelatase
AKE94194.1, AKE94195.1, AKE94196.1, AKE94197.1, AKE94198.1 -> DNA catabolic process, and Type IV pilus assembly
AKE94698.1, AKE94699.1, AKE94700.1, AKE94701.1, recC, AKE94703.1, recB, recD -> Double-strand break repair, and Prokaryotic N-terminal methylation motif
AKE94952.1, AKE94953.1, AKE94955.1, AKE94956.1, AKE94957.1 -> Mixed, incl. Nucleoside diphosphate pyrophosphatase, and Protein of unknown function (DUF3828)
gppA, AKE93892.1, pstB, AKE93894.1, AKE93895.1, AKE93896.1, AKE93897.1, AKE94113.1, AKE94114.1, AKE94926.1, ppk -> Phosphate transport, and Ppx/GppA phosphatase
AKE93892.1, pstB, AKE93894.1, AKE93895.1, AKE93896.1 -> Phosphate transport
AKE93098.1, AKE93393.1, AKE93394.1, AKE93395.1, AKE93396.1, AKE93397.1, AKE93486.1, AKE93488.1, AKE94125.1, feoC, AKE94180.1, AKE94181.1, AKE94278.1, AKE94279.1, AKE94280.1, AKE94516.1, zupT, ftsP, AKE94880.1, AKE94881.1, AKE94916.1, zpx, AKE94933.1, bepA, AKE94935.1, AKE94943.1, AKE95011.1, mntH, AKE95352.1, AKE95353.1, AKE95577.1, AKE95745.1, AKE96080.1, AKE96081.1, AKE96206.1, AKE96207.1, dtpA, AKE96239.1, AKE96607.1, AKE96608.1, AKE96609.1, AKE96610.1, AKE96839.1, AKE96840.1, AKE97007.1, AKE97008.1, AKE97009.1, AKE97093.1, AKE97094.1, AKE97095.1 -> Mixed, incl. Metal ion transmembrane transporter activity, and Helix_turn_helix, mercury resistance
AKE93098.1, AKE93393.1, AKE93394.1, AKE93395.1, AKE93396.1, AKE93397.1, AKE93486.1, AKE93488.1, AKE94125.1, feoC, AKE94180.1, AKE94181.1, AKE94278.1, AKE94279.1, AKE94280.1, AKE94516.1, zupT, ftsP, AKE94880.1, AKE94881.1, AKE94916.1, zpx, AKE94933.1, bepA, AKE94935.1, AKE94943.1, AKE95011.1, mntH, AKE95577.1, AKE95745.1, AKE96080.1, AKE96081.1, AKE96206.1, AKE96207.1, dtpA, AKE96239.1, AKE96607.1, AKE96608.1, AKE96609.1, AKE96610.1, AKE96839.1, AKE96840.1, AKE97007.1, AKE97008.1, AKE97009.1 -> Mixed, incl. Helix_turn_helix, mercury resistance, and Metal ion transmembrane transporter activity
AKE93098.1, AKE93393.1, AKE93394.1, AKE93395.1, AKE93396.1, AKE93397.1, AKE93486.1, AKE93488.1, AKE94125.1, AKE94278.1, AKE94279.1, AKE94280.1, zupT, ftsP, AKE94880.1, AKE94881.1, AKE94933.1, bepA, AKE94935.1, AKE95745.1, AKE96080.1, AKE96081.1, AKE96206.1, AKE96207.1, AKE96239.1, AKE96839.1, AKE96840.1, AKE97007.1, AKE97008.1, AKE97009.1 -> Mixed, incl. Helix_turn_helix, mercury resistance, and Response to arsenic-containing substance
AKE93098.1, AKE93486.1, AKE93488.1, AKE94125.1, AKE94278.1, AKE94279.1, AKE94280.1, zupT, ftsP, AKE94880.1, AKE94881.1, AKE95745.1, AKE96080.1, AKE96081.1, AKE96239.1, AKE96839.1, AKE96840.1, AKE97007.1, AKE97009.1 -> Mixed, incl. Helix_turn_helix, mercury resistance, and Multicopper oxidase
AKE93098.1, AKE93486.1, AKE93488.1, AKE94125.1, zupT, ftsP, AKE96239.1, AKE96839.1, AKE96840.1, AKE97009.1 -> Mixed, incl. Multicopper oxidase, and Heavy-metal-associated domain
AKE93098.1, AKE94125.1, zupT, AKE96239.1, AKE97009.1 -> Heavy-metal-associated domain, and Zinc transport
AKE94278.1, AKE94279.1, AKE94280.1, AKE94880.1, AKE94881.1, AKE95745.1, AKE97007.1 -> Helix_turn_helix, mercury resistance, and AhpD-like
AKE93393.1, AKE93394.1, AKE93395.1, AKE93396.1, AKE93397.1 -> Response to arsenic-containing substance, and Protein homotetramerization
